Pathway: Sulfur metabolism - Rhodococcus pyridinivorans SB3094
KEGG pathway rpy00920
Organism: Rhodococcus pyridinivorans SB3094 (Prokaryotes > Bacteria > Actinomycetota > Rhodococcus)
Projected from a reference pathway through KEGG orthologs, so not all of it need apply to this organism.
Class: Metabolism > Energy metabolism

Assimilatory sulfate reduction, sulfate => H2S (module M00176, complete in this genome):
(1) Sulfate <=> Adenylyl sulfate. ATP + Sulfate <=> Diphosphate + Adenylyl sulfate (R00529, EC 2.7.7.4). Catalysed by bifunctional enzyme CysN/CysC: Y013_24490; sulfate adenylyltransferase subunit 1: Y013_06495; sulfate adenylyltransferase subunit 2: Y013_06490.
(2) Adenylyl sulfate => 3'-Phosphoadenylyl sulfate. ATP + Adenylyl sulfate <=> ADP + 3'-Phosphoadenylyl sulfate (R00509, EC 2.7.1.25). Catalysed by bifunctional enzyme CysN/CysC: Y013_24490.
(3) 3'-Phosphoadenylyl sulfate => Sulfite. Thioredoxin + 3'-Phosphoadenylyl sulfate <=> Thioredoxin disulfide + Sulfite + Adenosine 3',5'-bisphosphate (R02021, EC 1.8.4.8). Catalysed by phosphoadenosine phosphosulfate reductase: Y013_06485.
(4) Sulfite <=> Hydrogen sulfide. Hydrogen sulfide + 3 NADP+ + 3 H2O <=> Sulfite + 3 NADPH + 3 H+ (R00858, EC 1.8.1.2). Catalysed by sulfite reductase (NADPH) flavoprotein alpha-component: Y013_16395, Y013_24200. Alternatively: Hydrogen sulfide + 6 Oxidized ferredoxin + 3 H2O <=> Sulfite + 6 Reduced ferredoxin + 6 H+ (R00859, EC 1.8.7.1). Catalysed by sulfite reductase (ferredoxin): Y013_06480.

Cysteine biosynthesis, serine => cysteine (module M00021, complete in this genome):
(1) L-Serine => O-Acetyl-L-serine. L-Serine + Acetyl-CoA <=> O-Acetyl-L-serine + CoA (R00586, EC 2.3.1.30). Catalysed by serine O-acetyltransferase: Y013_11585.
(2) O-Acetyl-L-serine + Hydrogen sulfide => L-Cysteine. O-Acetyl-L-serine + Hydrogen sulfide <=> L-Cysteine + Acetate (R00897, EC 2.5.1.47). Catalysed by cysteine synthase: Y013_11590.

Further reactions:
- 3'-Phosphoadenylyl sulfate => Adenylyl sulfate. 3'-Phosphoadenylyl sulfate + H2O <=> Adenylyl sulfate + Orthophosphate (R00508, EC 3.1.3.7). Catalysed by 3'(2'), 5'-bisphosphate nucleotidase: Y013_24495; bifunctional oligoribonuclease and PAP phosphatase NrnA: Y013_01295.
- O-Succinyl-L-homoserine + Hydrogen sulfide => Succinate + L-Homocysteine. O-Succinyl-L-homoserine + Hydrogen sulfide <=> L-Homocysteine + Succinate (R01288, EC 2.5.1.48, 2.5.1.-). Catalysed by cystathionine gamma-synthase: Y013_21805; O-succinylhomoserine sulfhydrylase: Y013_10275, Y013_14395.
- Thiosulfate => Sulfite. Thiosulfate + Cyanide ion <=> Sulfite + Thiocyanate (R01931, EC 2.8.1.1). Catalysed by thiosulfate/3-mercaptopyruvate sulfurtransferase: Y013_07780, Y013_18060, Y013_19985, Y013_24045, Y013_24395.
- L-Homoserine => O-Succinyl-L-homoserine. Succinyl-CoA + L-Homoserine <=> CoA + O-Succinyl-L-homoserine (R01777, EC 2.3.1.46). Catalysed by homoserine O-acetyltransferase/O-succinyltransferase: Y013_08065, Y013_12760.
- Alkanesulfonate => Sulfite. Alkanesulfonate + Reduced FMN + Oxygen <=> Aldehyde + FMN + Sulfite + H2O (R07210, EC 1.14.14.5). Catalysed by FMN reductase: Y013_04995; alkanesulfonate monooxygenase: Y013_18050.
- Methanesulfonic acid => Sulfite. Methanesulfonic acid + Reduced FMN + Oxygen <=> FMN + Sulfite + H2O + Formaldehyde (R10206, EC 1.14.14.34, 1.14.14.5). Catalysed by FMN reductase: Y013_04995; alkanesulfonate monooxygenase: Y013_18050.

Other genes on the map:
- Y013_06530: sulfate ABC transporter substrate-binding protein [K23163]
- Y013_06525: sulfate ABC transporter permease [K02046]
- Y013_06520: sulfate ABC transporter [K02047]
- Y013_06515: sulfate ABC transporter ATP-binding protein [K02045; EC 7.3.2.3]
- Y013_16790: nitrate ABC transporter substrate-binding protein [K15553]
- Y013_20455: ABC transporter substrate-binding protein [K15553]
- Y013_16780: nitrate ABC transporter permease [K15554]
- Y013_20460: nitrate ABC transporter permease [K15554]
- Y013_16775: sulfonate ABC transporter ATP-binding protein [K15555; EC 7.6.2.14]
- Y013_20465: sulfonate ABC transporter ATP-binding protein [K15555; EC 7.6.2.14]

Modules complete in this genome:
- Cysteine biosynthesis, serine => cysteine (M00021)
- Assimilatory sulfate reduction, sulfate => H2S (M00176)
